A KEGG organism pathway
Organism: Streptococcus anginosus SA1 (Prokaryotes > Bacteria > Bacilli > Streptococcus)
Projected from a reference pathway through KEGG orthologs, so not all of it need apply to this organism.

Reactions:
* L-Tyrosine => L-Tyrosyl-tRNA(Tyr). ATP + L-Tyrosine + tRNA(Tyr) <=> AMP + Diphosphate + L-Tyrosyl-tRNA(Tyr) (R02918, EC 6.1.1.1). Catalysed by tyrosyl-tRNA synthetase: DK43_09190.
* L-Alanine => L-Alanyl-tRNA. ATP + L-Alanine + tRNA(Ala) <=> AMP + Diphosphate + L-Alanyl-tRNA (R03038, EC 6.1.1.7). Catalysed by alanyl-tRNA synthetase: alaS (DK43_07265).
* L-Arginine => L-Arginyl-tRNA(Arg). ATP + L-Arginine + tRNA(Arg) <=> AMP + Diphosphate + L-Arginyl-tRNA(Arg) (R03646, EC 6.1.1.19). Catalysed by arginyl-tRNA synthetase: DK43_00545.
* L-Asparagine => L-Asparaginyl-tRNA(Asn). ATP + L-Asparagine + tRNA(Asn) <=> AMP + Diphosphate + L-Asparaginyl-tRNA(Asn) (R03648, EC 6.1.1.22). Catalysed by asparaginyl-tRNA synthetase: asnC (DK43_05265).
* L-Asparaginyl-tRNA(Asn) => L-Aspartyl-tRNA(Asn). L-Asparaginyl-tRNA(Asn) + L-Glutamate + Orthophosphate + ADP <=> L-Aspartyl-tRNA(Asn) + L-Glutamine + ATP + H2O (R04212, EC 6.3.5.6). Catalysed by aspartyl-tRNA(Asn)/glutamyl-tRNA(Gln) amidotransferase subunit A: gatA (DK43_02385); aspartyl-tRNA(Asn)/glutamyl-tRNA(Gln) amidotransferase subunit B: DK43_02390; aspartyl-tRNA(Asn)/glutamyl-tRNA(Gln) amidotransferase subunit C: DK43_02380.
* L-Cysteine => L-Cysteinyl-tRNA(Cys). ATP + L-Cysteine + tRNA(Cys) <=> AMP + Diphosphate + L-Cysteinyl-tRNA(Cys) (R03650, EC 6.1.1.16). Catalysed by cysteinyl-tRNA synthetase: DK43_01950.
* L-Glutamate => L-Glutamyl-tRNA(Gln). ATP + L-Glutamate + tRNA(Gln) <=> AMP + Diphosphate + L-Glutamyl-tRNA(Gln) (R03651, EC 6.1.1.24). Catalysed by nondiscriminating glutamyl-tRNA synthetase: DK43_09225.
* Glutaminyl-tRNA => L-Glutamyl-tRNA(Gln). Glutaminyl-tRNA + L-Glutamate + Orthophosphate + ADP <=> L-Glutamyl-tRNA(Gln) + L-Glutamine + ATP + H2O (R03905, EC 6.3.5.7). Catalysed by aspartyl-tRNA(Asn)/glutamyl-tRNA(Gln) amidotransferase subunit A: gatA; aspartyl-tRNA(Asn)/glutamyl-tRNA(Gln) amidotransferase subunit B: DK43_02390; aspartyl-tRNA(Asn)/glutamyl-tRNA(Gln) amidotransferase subunit C: DK43_02380.
* Glycine => Glycyl-tRNA(Gly). ATP + Glycine + tRNA(Gly) <=> AMP + Diphosphate + Glycyl-tRNA(Gly) (R03654, EC 6.1.1.14). Catalysed by glycyl-tRNA synthetase alpha chain: glyQ (DK43_08520); glycyl-tRNA synthetase beta chain: DK43_08515.
* L-Histidine => L-Histidyl-tRNA(His). ATP + L-Histidine + tRNA(His) <=> AMP + Diphosphate + L-Histidyl-tRNA(His) (R03655, EC 6.1.1.21). Catalysed by histidyl-tRNA synthetase: DK43_00475.
* L-Isoleucine => L-Isoleucyl-tRNA(Ile). ATP + L-Isoleucine + tRNA(Ile) <=> AMP + Diphosphate + L-Isoleucyl-tRNA(Ile) (R03656, EC 6.1.1.5). Catalysed by isoleucyl-tRNA synthetase: ileS (DK43_07940).
* L-Leucine => L-Leucyl-tRNA. ATP + L-Leucine + tRNA(Leu) <=> AMP + Diphosphate + L-Leucyl-tRNA (R03657, EC 6.1.1.4). Catalysed by leucyl-tRNA synthetase: DK43_08795.
* L-Lysine => L-Lysyl-tRNA. ATP + L-Lysine + tRNA(Lys) <=> AMP + Diphosphate + L-Lysyl-tRNA (R03658, EC 6.1.1.6). Catalysed by lysyl-tRNA synthetase, class II: DK43_03510.
* L-Methionine => L-Methionyl-tRNA. ATP + L-Methionine + tRNA(Met) <=> AMP + Diphosphate + L-Methionyl-tRNA (R03659, EC 6.1.1.10). Catalysed by methionyl-tRNA synthetase: DK43_07720.
* L-Methionyl-tRNA + 10-Formyltetrahydrofolate <=> Tetrahydrofolate + N-Formylmethionyl-tRNA (R03940, EC 2.1.2.9). Catalysed by methionyl-tRNA formyltransferase: DK43_08205.
* L-Phenylalanine => L-Phenylalanyl-tRNA(Phe). ATP + L-Phenylalanine + tRNA(Phe) <=> AMP + Diphosphate + L-Phenylalanyl-tRNA(Phe) (R03660, EC 6.1.1.20). Catalysed by phenylalanyl-tRNA synthetase alpha chain: pheS (DK43_04285); phenylalanyl-tRNA synthetase beta chain: DK43_04295.
* L-Proline => L-Prolyl-tRNA(Pro). ATP + L-Proline + tRNA(Pro) <=> AMP + Diphosphate + L-Prolyl-tRNA(Pro) (R03661, EC 6.1.1.15). Catalysed by prolyl-tRNA synthetase: DK43_09005.
* L-Serine => L-Seryl-tRNA(Ser). ATP + L-Serine + tRNA(Ser) <=> AMP + Diphosphate + L-Seryl-tRNA(Ser) (R03662, EC 6.1.1.11). Catalysed by seryl-tRNA synthetase: DK43_08690.
* L-Threonine => L-Threonyl-tRNA(Thr). ATP + L-Threonine + tRNA(Thr) <=> AMP + Diphosphate + L-Threonyl-tRNA(Thr) (R03663, EC 6.1.1.3). Catalysed by threonyl-tRNA synthetase: DK43_03415.
* L-Tryptophan => L-Tryptophanyl-tRNA(Trp). ATP + L-Tryptophan + tRNA(Trp) <=> AMP + Diphosphate + L-Tryptophanyl-tRNA(Trp) (R03664, EC 6.1.1.2). Catalysed by tryptophanyl-tRNA synthetase: DK43_00175.
* L-Valine => L-Valyl-tRNA(Val). ATP + L-Valine + tRNA(Val) <=> AMP + Diphosphate + L-Valyl-tRNA(Val) (R03665, EC 6.1.1.9). Catalysed by valyl-tRNA synthetase: valS (DK43_08105).
* L-Aspartate => L-Aspartyl-tRNA(Asp). tRNA(Asp) + L-Aspartate + ATP <=> L-Aspartyl-tRNA(Asp) + Diphosphate + AMP (R05577, EC 6.1.1.12). Catalysed by aspartyl-tRNA synthetase: aspS (DK43_00485), aspS (DK43_02375).
* L-Glutamate => L-Glutamyl-tRNA(Glu). tRNA(Glu) + L-Glutamate + ATP <=> L-Glutamyl-tRNA(Glu) + Diphosphate + AMP (R05578, EC 6.1.1.24). Catalysed by nondiscriminating glutamyl-tRNA synthetase: DK43_09225.
* L-Serine => L-Seryl-tRNA(Sec). ATP + L-Serine + tRNA(Sec) <=> AMP + Diphosphate + L-Seryl-tRNA(Sec) (R08218, EC 6.1.1.11). Catalysed by seryl-tRNA synthetase: DK43_08690.

Other genes on the map:
* DK43_00010: tRNA-Ala [K14218]
* DK43_02505: tRNA-Ala [K14218]
* DK43_08785: tRNA-Ala [K14218]
* DK43_09470: tRNA-Ala [K14218]
* DK43_00115: tRNA-Arg [K14219]
* DK43_02555: tRNA-Arg [K14219]
* DK43_05075: tRNA-Arg [K14219]
* DK43_05390: tRNA-Arg [K14219]
* DK43_10030: tRNA-Arg [K14219]
* DK43_10035: tRNA-Arg [K14219]
* DK43_00140: tRNA-Asn [K14220]
* DK43_08770: tRNA-Asn [K14220]
* DK43_02525: tRNA-Asp [K14221]
* DK43_10065: tRNA-Asp [K14221]
* DK43_09485: tRNA-Cys [K14222]
* DK43_05380: tRNA-Gln [K14223]
* DK43_09405: tRNA-Gln [K14223]
* DK43_00135: tRNA-Glu [K14224]
* DK43_09440: tRNA-Glu [K14224]
* DK43_02545: tRNA-Gly [K14225]
* DK43_09450: tRNA-Gly [K14225]
* DK43_09995: tRNA-Gly [K14225]
* DK43_10045: tRNA-Gly [K14225]
* DK43_09410: tRNA-His [K14226]
* DK43_09445: tRNA-Ile [K14227]
* DK43_09990: tRNA-Ile [K14227]
* DK43_01295: tRNA-Leu [K14228]
* DK43_02535: tRNA-Leu [K14228]
* DK43_02550: tRNA-Leu [K14228]
* DK43_08450: tRNA-Leu [K14228]
* DK43_09400: tRNA-Leu [K14228]
* DK43_10040: tRNA-Leu [K14228]
* DK43_10055: tRNA-Leu [K14228]
* DK43_02530: tRNA-Lys [K14229]
* DK43_08880: tRNA-Lys [K14229]
* DK43_10060: tRNA-Lys [K14229]
* DK43_09430: tRNA-Met [K14230]
* DK43_10005: tRNA-Met [K14230]
* DK43_10015: tRNA-Met [K14230]
* DK43_10020: tRNA-Met [K14230]
* DK43_09425: tRNA-Phe [K14231]
* DK43_10000: tRNA-Phe [K14231]
* DK43_02560: tRNA-Pro [K14232]
* DK43_10025: tRNA-Pro [K14232]
* DK43_01290: tRNA-Ser [K14233]
* DK43_06935: tRNA-Ser [K14233]
* DK43_09435: tRNA-Ser [K14233]
* DK43_09985: tRNA-Ser [K14233]
* DK43_10010: tRNA-Ser [K14233]
* DK43_02540: tRNA-Thr [K14234]
* DK43_06015: tRNA-Thr [K14234]
* DK43_08435: tRNA-Thr [K14234]
* DK43_10050: tRNA-Thr [K14234]
* DK43_09415: tRNA-Trp [K14235]
* DK43_05375: tRNA-Tyr [K14236]
* DK43_09420: tRNA-Tyr [K14236]
* DK43_02520: tRNA-Val [K14237]
* DK43_09455: tRNA-Val [K14237]
* DK43_10070: tRNA-Val [K14237]

This pathway is Aminoacyl-tRNA biosynthesis - Streptococcus anginosus SA1.
KEGG pathway sans00970
Class: Genetic Information Processing > Translation
